Peptidoglycan biosynthesis in Bradyrhizobium nanningense

Class: Cell wall biogenesis. Proteins placed by automatic annotation (unreviewed entries).

Member: UDP-N-acetylmuramate dehydrogenase (EC 1.3.1.98). Genes: murB (XH99_13805, A0A4Q0S644)
  UDP-N-acetyl-alpha-D-muramate + NADP(+) = UDP-N-acetyl-3-O-(1-carboxyvinyl)-alpha-D-glucosamine + NADPH + H(+) [RHEA:12248]
Member: glutamate racemase (EC 5.1.1.3). Genes: murI (XH99_26405, A0A4Q0S179)
  L-glutamate = D-glutamate [RHEA:12813]
Member: UDP-N-acetylmuramoyl-L-alanine--D-glutamate ligase (EC 6.3.2.9). Genes: murD (XH99_13830, A0A4V1L289)
  UDP-N-acetyl-alpha-D-muramoyl-L-alanine + D-glutamate + ATP = UDP-N-acetyl-alpha-D-muramoyl-L-alanyl-D-glutamate + ADP + phosphate + H(+) [RHEA:16429]
Member: UDP-N-acetylglucosamine 1-carboxyvinyltransferase (EC 2.5.1.7). Genes: murA (XH99_36290, A0A4Q0RR97)
  phosphoenolpyruvate + UDP-N-acetyl-alpha-D-glucosamine = UDP-N-acetyl-3-O-(1-carboxyvinyl)-alpha-D-glucosamine + phosphate [RHEA:18681]
Member: UDP-N-acetylmuramate--L-alanine ligase (EC 6.3.2.8). Genes: murC (XH99_13810, A0A4Q0S6C5)
  UDP-N-acetyl-alpha-D-muramate + L-alanine + ATP = UDP-N-acetyl-alpha-D-muramoyl-L-alanine + ADP + phosphate + H(+) [RHEA:23372]
Member: UDP-N-acetylmuramoyl-L-alanyl-D-glutamate--2,6-diaminopimelate ligase (EC 6.3.2.13). Genes: murE (XH99_13845, A0A4Q0S4D4)
  UDP-N-acetyl-alpha-D-muramoyl-L-alanyl-D-glutamate + meso-2,6-diaminopimelate + ATP = UDP-N-acetyl-alpha-D-muramoyl-L-alanyl-gamma-D-glutamyl-meso-2,6-diaminopimelate + ADP + phosphate + H(+) [RHEA:23676]
Member: peptidoglycan glycosyltransferase (EC 2.4.99.28). Genes: XH99_36640 (A0A4Q0RSV9), mtgA (XH99_36800, A0A4Q0RTJ6), XH99_31765 (A0A4Q0RUY6), XH99_32575 (A0A4Q0RWD8), XH99_16300 (A0A4Q0S4Q3)
  [GlcNAc-(1->4)-Mur2Ac(oyl-L-Ala-gamma-D-Glu-L-Lys-D-Ala-D-Ala)](n)-di-trans,octa-cis-undecaprenyl diphosphate + beta-D-GlcNAc-(1->4)-Mur2Ac(oyl-L-Ala-gamma-D-Glu-L-Lys-D-Ala-D-Ala)-di-trans,octa-cis-undecaprenyl diphosphate = [GlcNAc-(1->4)-Mur2Ac(oyl-L-Ala-gamma-D-Glu-L-Lys-D-Ala-D-Ala)](n+1)-di-trans,octa-cis-undecaprenyl diphosphate + di-trans,octa-cis-undecaprenyl diphosphate + H(+) [RHEA:23708]
Member: phospho-N-acetylmuramoyl-pentapeptide-transferase (EC 2.7.8.13). Genes: mraY (XH99_13835, A0A4Q0S4Y9)
  UDP-N-acetyl-alpha-D-muramoyl-L-alanyl-gamma-D-glutamyl-meso-2,6-diaminopimeloyl-D-alanyl-D-alanine + di-trans,octa-cis-undecaprenyl phosphate = di-trans,octa-cis-undecaprenyl diphospho-N-acetyl-alpha-D-muramoyl-L-alanyl-D-glutamyl-meso-2,6-diaminopimeloyl-D-alanyl-D-alanine + UMP [RHEA:28386]
Member: undecaprenyldiphospho-muramoylpentapeptide beta-N-acetylglucosaminyltransferase (EC 2.4.1.227). Genes: murG (XH99_13815, A0A4Q0S6H3)
  di-trans,octa-cis-undecaprenyl diphospho-N-acetyl-alpha-D-muramoyl-L-alanyl-D-glutamyl-meso-2,6-diaminopimeloyl-D-alanyl-D-alanine + UDP-N-acetyl-alpha-D-glucosamine = di-trans,octa-cis-undecaprenyl diphospho-[N-acetyl-alpha-D-glucosaminyl-(1->4)]-N-acetyl-alpha-D-muramoyl-L-alanyl-D-glutamyl-meso-2,6-diaminopimeloyl-D-alanyl-D-alanine + UDP + H(+) [RHEA:31227]
Other members. Genes: murJ (XH99_36210, A0A4Q0RSP8), XH99_37165 (A0A4Q0RTA2), XH99_33320 (A0A4Q0RV19), XH99_30455 (A0A4Q0RVG5), XH99_35830 (A0A4Q0RVG6), XH99_27440 (A0A4Q0RWZ0), XH99_31315 (A0A4Q0RX55), XH99_21625 (A0A4Q0S0W1), XH99_25585 (A0A4Q0S1M9), XH99_17125 (A0A4Q0S515), XH99_19485 (A0A4Q0S571), XH99_14695 (A0A4Q0S5X6), XH99_13715 (A0A4Q0S8K2), XH99_12310 (A0A4Q0S956), XH99_07065 (A0A4Q0SCN1), XH99_07310 (A0A4Q0SEN8), murJ (XH99_02645, A0A4Q0SFB4), XH99_08175 (A0A4Q0SFU0), XH99_04760 (A0A4Q0SGV7), XH99_05175 (A0A4Q0SIR2), XH99_04395 (A0A4V1L3B3)
